Tetrahydrofolylpolyglutamate biosynthesis in Sterrhoptilus dennistouni

Class: Cofactor biosynthesis. Proteins placed by automatic annotation (unreviewed entries).

Member: tetrahydrofolate synthase (EC 6.3.2.17). Genes: Fpgs (STEDEN_R02295, A0A7K9RRU4)
  (6S)-5,6,7,8-tetrahydrofolyl-(gamma-L-Glu)(n) + L-glutamate + ATP = (6S)-5,6,7,8-tetrahydrofolyl-(gamma-L-Glu)(n+1) + ADP + phosphate + H(+) [RHEA:10580]
